Exchange and demand reactions in Thermoplasma acidophilum DSM 1728
Subsystem of KBase model GCF_000195915.1, a genome-scale metabolic model of Thermoplasma acidophilum DSM 1728. It holds 44 reactions.

Boundary reactions, extracellular space, leaves the system: CO2; Gly-Gln; Gly-Tyr; Gly-Phe; Amylotriose; ala-L-asp-L; Gly-Cys; Gly-Leu; ala-L-glu-L; Cytosine; Hg2+; gly-glu-L; met-L-ala-L; Maltose; Ala-His; Gly-Met; Cys-Gly; Maltohexaose; ala-L-Thr-L; Ala-Gln; Cd2+; gly-pro-L; L-alanylglycine; Ala-Leu; gly-asn-L; gly-asp-L; Pb.

Boundary reactions, extracellular space, both ways: Co2+; Mg; Mn2+; Cl-; Zn2+; fe3; D-Glucose; NH3; Phosphate; Ca2+; K+; O2; H+; H2O; Cu2+; Sulfate.

Boundary reactions, cytosol, leaves the system: Biomass.